Organism: Allium sativum
Source: MapMan bin assignment (PLAZA 5.0)

Protease (2):
Asa1G03930, Asa6G06592

Protease (1):
Asa8G02154

Protease (1):
Asa8G05576

Peptidase (2):
Asa5G03248, Asa4G05600

MapMan bin: Protein homeostasis > ubiquitin-proteasome system > ubiquitin-fold protein deconjugation > SUMO deconjugation
Identifier: 19.2.3.2
Parent bin: Protein homeostasis > ubiquitin-proteasome system > ubiquitin-fold protein deconjugation
Child terms with annotated genes: Protein homeostasis > ubiquitin-proteasome system > ubiquitin-fold protein deconjugation > SUMO deconjugation > protease (ELS) (2); Protein homeostasis > ubiquitin-proteasome system > ubiquitin-fold protein deconjugation > SUMO deconjugation > protease (SPF) (1); Protein homeostasis > ubiquitin-proteasome system > ubiquitin-fold protein deconjugation > SUMO deconjugation > protease (OTS) (1); Protein homeostasis > ubiquitin-proteasome system > ubiquitin-fold protein deconjugation > SUMO deconjugation > peptidase (DeSI) (2)
